Organism: Perca fluviatilis. Proteins placed by automatic annotation (unreviewed entries).

Member: prostaglandin-E synthase (EC 5.3.99.3). Genes: PTGES2 (A0A0H4TD98), PFLUV_G00075320 (A0A6A5FBF9)
  prostaglandin H2 = prostaglandin E2 [RHEA:12893]
  prostaglandin H2 = (12S)-hydroxy-(5Z,8E,10E)-heptadecatrienoate + malonaldehyde [RHEA:48644]
Member. Genes: PFLUV_G00108100 (A0A6A5F3H8)
  (9Z,12Z)-octadecadienoate + AH2 + O2 = (13S)-hydroxy-(9Z,11E)-octadecadienoate + A + H2O [RHEA:75451]
  (9Z,12Z)-octadecadienoate + AH2 + O2 = (13R)-hydroxy-(9Z,11E)-octadecadienoate + A + H2O [RHEA:75455]
  (9Z,12Z)-octadecadienoate + AH2 + O2 = (9R)-hydroxy-(10E,12Z)-octadecadienoate + A + H2O [RHEA:75447]
  (9Z,12Z)-octadecadienoate + AH2 + O2 = (9S)-hydroxy-(10E,12Z)-octadecadienoate + A + H2O [RHEA:75459]
Member. Genes: PFLUV_G00203440 (A0A6A5EFQ6)
  (9Z,12Z)-octadecadienoate + AH2 + O2 = (13S)-hydroxy-(9Z,11E)-octadecadienoate + A + H2O [RHEA:75451]
  (9Z,12Z)-octadecadienoate + AH2 + O2 = (13R)-hydroxy-(9Z,11E)-octadecadienoate + A + H2O [RHEA:75455]
  (9Z,12Z)-octadecadienoate + AH2 + O2 = (9S)-hydroxy-(10E,12Z)-octadecadienoate + A + H2O [RHEA:75459]
  (9Z,12Z)-octadecadienoate + AH2 + O2 = (9R)-hydroxy-(10E,12Z)-octadecadienoate + A + H2O [RHEA:75447]
Member. Genes: PFLUV_G00073880 (A0A6A5FHJ7)
  (9Z,12Z)-octadecadienoate + AH2 + O2 = (9S)-hydroxy-(10E,12Z)-octadecadienoate + A + H2O [RHEA:75459]
  (9Z,12Z)-octadecadienoate + AH2 + O2 = (13S)-hydroxy-(9Z,11E)-octadecadienoate + A + H2O [RHEA:75451]
  (9Z,12Z)-octadecadienoate + AH2 + O2 = (13R)-hydroxy-(9Z,11E)-octadecadienoate + A + H2O [RHEA:75455]
  (9Z,12Z)-octadecadienoate + AH2 + O2 = (9R)-hydroxy-(10E,12Z)-octadecadienoate + A + H2O [RHEA:75447]

Pathway: prostaglandin biosynthesis (lipid metabolism) in Perca fluviatilis.
